DTTP biosynthesis in Pseudidiomarina indica

Class: Pyrimidine metabolism. Proteins placed by automatic annotation (unreviewed entries).

Member: thymidylate synthase (EC 2.1.1.45). Genes: thyA (SAMN02927930_00745, A0A1G6BE85)
  dUMP + (6R)-5,10-methylene-5,6,7,8-tetrahydrofolate = 7,8-dihydrofolate + dTMP [RHEA:12104]
